Organism: Zeimonas arvi. Proteins placed by automatic annotation (unreviewed entries).

Member: glycine hydroxymethyltransferase (EC 2.1.2.1). Genes: glyA (FHP08_10085, A0A5C8NZG2)
  (6R)-5,10-methylene-5,6,7,8-tetrahydrofolate + glycine + H2O = (6S)-5,6,7,8-tetrahydrofolate + L-serine [RHEA:15481]
Member: methylenetetrahydrofolate reductase (NADH) (EC 1.5.1.54); methylenetetrahydrofolate reductase [NAD(P)H] (EC 1.5.1.20). Genes: metF (FHP08_11235, A0A5C8NW04)
  (6S)-5-methyl-5,6,7,8-tetrahydrofolate + NAD(+) = (6R)-5,10-methylene-5,6,7,8-tetrahydrofolate + NADH + H(+) [RHEA:19821]
Member: methenyltetrahydrofolate cyclohydrolase (EC 3.5.4.9); methylenetetrahydrofolate dehydrogenase (NADP(+)) (EC 1.5.1.5). Genes: folD (FHP08_07435, A0A5C8NX97)
  (6R)-5,10-methenyltetrahydrofolate + H2O = (6R)-10-formyltetrahydrofolate + H(+) [RHEA:23700]
  (6R)-5,10-methylene-5,6,7,8-tetrahydrofolate + NADP(+) = (6R)-5,10-methenyltetrahydrofolate + NADPH [RHEA:22812]

Pathway: tetrahydrofolate interconversion (one-carbon metabolism) in Zeimonas arvi.
